# Cellular respiration > tricarboxylic acid cycle > succinate dehydrogenase complex > components > component SDH7

Organism: Saccharum spontaneum
Source: MapMan bin assignment (PLAZA 5.0)

Genes assigned to this bin (4):
- Sspon.02G0015290-1A
- Sspon.02G0015290-3C
- Sspon.02G0015290-4D
- Sspon.02G0015290-2B

Identifier: 2.3.6.1.7
Parent bin: Cellular respiration > tricarboxylic acid cycle > succinate dehydrogenase complex > components
